MapMan bin: Protein translocation > chloroplast > inner envelope TIC translocation system > redox regulon complex > component Tic55
Species: Digitaria exilis
Database: MapMan bin assignment (PLAZA 5.0)
Identifier: 23.1.3.5.2
Parent bin: Protein translocation > chloroplast > inner envelope TIC translocation system > redox regulon complex

Genes assigned to this bin (2):
- Dexi1A01G0029860
- Dexi1B01G0028730
